# Lipid metabolism > fatty acid biosynthesis > plastidial fatty acid synthase (ptFAS) system > ketoacyl-ACP synthase (ptKAS) activities > ketoacyl-ACP synthase I

Organism: Capsicum annuum
Source: MapMan bin assignment (PLAZA 5.0)

Genes assigned to this bin (3):
- CAN.G567.19
- CAN.G567.22
- CAN.G650.48

Identifier: 5.1.4.2.1
Parent bin: Lipid metabolism > fatty acid biosynthesis > plastidial fatty acid synthase (ptFAS) system > ketoacyl-ACP synthase (ptKAS) activities
